UDP-alpha-D-xylose biosynthesis in Clarias magur

Class: Nucleotide-sugar biosynthesis. Proteins placed by automatic annotation (unreviewed entries).

Sub-pathway: UDP-alpha-D-xylose from UDP-alpha-D-glucuronate
Step 1 of 1: UDP-glucuronate decarboxylase (EC 4.1.1.35). Genes: uxs1 (DAT39_006413, A0A8J4UAX8)
  UDP-alpha-D-glucuronate + H(+) = UDP-alpha-D-xylose + CO2 [RHEA:23916]
